# beta-Alanine metabolism - Vigna radiata (mung bean)
KEGG pathway vra00410
Organism: Vigna radiata (mung bean) (Eukaryotes > Plants > Eudicots > Pea family)
Genes are placed on KEGG's reference pathway by orthology. The organism may not use every step.
Class: Metabolism > Metabolism of other amino acids

## Pyrimidine degradation, uracil => beta-alanine, thymine => 3-aminoisobutanoate (module M00046, complete in this genome)
1) Uracil <=> 5,6-Dihydrouracil. 5,6-Dihydrouracil + NADP+ <=> Uracil + NADPH + H+ (R00978, EC 1.3.1.2). Catalysed by dihydropyrimidine dehydrogenase (NADP+): 106775408.
2) 5,6-Dihydrouracil <=> 3-Ureidopropionate. 5,6-Dihydrouracil + H2O <=> 3-Ureidopropionate (R02269, EC 3.5.2.2). Catalysed by dihydropyrimidinase: 106765328, 106776157.
3) 3-Ureidopropionate <=> beta-Alanine. 3-Ureidopropionate + H2O <=> beta-Alanine + CO2 + Ammonia (R00905, EC 3.5.1.6). Catalysed by beta-ureidopropionase: 106765697.
4) New starting compound: Thymine => (R)-5,6-Dihydrothymine. (R)-5,6-Dihydrothymine + NADP+ <=> Thymine + NADPH + H+ (R01415, EC 1.3.1.2). Catalysed by dihydropyrimidine dehydrogenase (NADP+): 106775408.
5) (R)-5,6-Dihydrothymine => (R)-3-Ureidoisobutyrate. (R)-5,6-Dihydrothymine + H2O <=> (R)-3-Ureidoisobutyrate (R03055, EC 3.5.2.2). Catalysed by dihydropyrimidinase: 106765328, 106776157.
6) (R)-3-Ureidoisobutyrate => (R)-3-Amino-2-methylpropanoate. (R)-3-Ureidoisobutyrate + H2O <=> (R)-3-Amino-2-methylpropanoate + CO2 + Ammonia (R04666, EC 3.5.1.6). Catalysed by beta-ureidopropionase: 106765697.

## Malonate semialdehyde pathway, propanoyl-CoA => acetyl-CoA (module M00013, partly present)
1) Propanoyl-CoA <=> Propenoyl-CoA. Propanoyl-CoA + Oxygen <=> Propenoyl-CoA + Hydrogen peroxide (R12356, EC 1.3.3.6). Catalysed by acyl-CoA oxidase: 106755129, 106768333, 106768402, 106774338, 106777896, 106778508, 106780644.
2) Propenoyl-CoA <=> 3-Hydroxypropionyl-CoA. 3-Hydroxypropionyl-CoA <=> Propenoyl-CoA + H2O (R03045, EC 4.2.1.17). Catalysed by enoyl-CoA hydratase: 106767021.
3) 3-Hydroxypropionyl-CoA <=> 3-Hydroxypropanoate. 3-Hydroxypropanoate + CoA <=> 3-Hydroxypropionyl-CoA + H2O (R03158, EC 3.1.2.4). Catalysed by 3-hydroxyisobutyryl-CoA hydrolase: 106757153, 106757162, 106757180, 106762900, 106768855, 106773811, 106774224, 106779325.
4) 3-Hydroxypropanoate <=> 3-Oxopropanoate. 3-Hydroxypropanoate + NAD+ <=> 3-Oxopropanoate + NADH + H+ (R01608, EC 1.1.1.59). Catalysed by 3-hydroxyisobutyrate/3-hydroxypropionate dehydrogenase: 106775809.
5) 3-Oxopropanoate => Acetyl-CoA. 3-Oxopropanoate + CoA + NAD+ <=> Acetyl-CoA + CO2 + NADH + H+ (R00705, EC 1.2.1.18, 1.2.1.27). Catalysed by malonate-semialdehyde dehydrogenase (acetylating) / methylmalonate-semialdehyde dehydrogenase: 106768856. Alternatively: 3-Oxopropanoate + CoA + NADP+ <=> Acetyl-CoA + CO2 + NADPH + H+ (R00706, EC 1.2.1.18). Catalysed by malonate-semialdehyde dehydrogenase (acetylating) / methylmalonate-semialdehyde dehydrogenase: 106768856.

## Further reactions
  beta-Alanine => Pantothenate. ATP + (R)-Pantoate + beta-Alanine <=> AMP + Diphosphate + Pantothenate (R02473, EC 6.3.2.1). Catalysed by pantoate--beta-alanine ligase: 106754844.
  L-Aspartate => beta-Alanine. L-Aspartate <=> beta-Alanine + CO2 (R00489, EC 4.1.1.15). Catalysed by glutamate decarboxylase: 106764834, 106774216, 106775060, 106776061, 106778772, 106780013, 106780014.
  Malonyl-CoA => Acetyl-CoA. Malonyl-CoA <=> Acetyl-CoA + CO2 (R00233, EC 4.1.1.9). Catalysed by malonyl-CoA decarboxylase: 106775986.
  Spermine => Spermidine + 3-Aminopropanal. Spermine + Oxygen + H2O <=> Spermidine + 3-Aminopropanal + Hydrogen peroxide (R09076, EC 1.5.3.16, 1.5.3.17). Catalysed by spermine oxidase: 106762597, 106767895; polyamine oxidase: 106756239, 106761584; polyamine oxidase: 106753045, 106765160, 106765271, 106776036.
  3-Aminopropanal => beta-Alanine. 3-Aminopropanal + NAD+ + H2O <=> beta-Alanine + NADH + H+ (R00904, EC 1.2.1.3). Catalysed by aldehyde dehydrogenase (NAD+): 106758153, 106765066, 106765921, 106769274, 106769426, 106769529, 106771087, 106777172, 106779020, 106779917; aldehyde dehydrogenase family 7 member A1: 106762243.
  Spermidine => 1,3-Diaminopropane + 4-Aminobutyraldehyde. Spermidine + Oxygen + H2O <=> 1,3-Diaminopropane + 4-Aminobutyraldehyde + Hydrogen peroxide (R01914, EC 1.5.3.14). Catalysed by polyamine oxidase: 106756239, 106761584.
  4-Aminobutyraldehyde => 4-Aminobutanoate. 4-Aminobutyraldehyde + NAD+ + H2O <=> 4-Aminobutanoate + NADH + H+ (R02549, EC 1.2.1.3). Catalysed by aldehyde dehydrogenase (NAD+): 106758153, 106765066, 106765921, 106769274, 106769426, 106769529, 106771087, 106777172, 106779020, 106779917; aldehyde dehydrogenase family 7 member A1: 106762243.
  1,3-Diaminopropane => 3-Aminopropanal. 1,3-Diaminopropane + Oxygen + H2O <=> 3-Aminopropanal + Ammonia + Hydrogen peroxide (R03139, EC 1.4.3.21). Catalysed by primary-amine oxidase: 106753402, 106759848, 106762355, 106762852, 106777802, 106780384, 106780388, 106780392, 106780397, 106780771.
  Spermidine => 3-Aminopropanal. Spermidine + Oxygen + H2O <=> Putrescine + 3-Aminopropanal + Hydrogen peroxide (R09077, EC 1.5.3.17). Catalysed by polyamine oxidase: 106753045, 106765160, 106765271, 106776036.

## Modules complete in this genome
  Pyrimidine degradation, uracil => beta-alanine, thymine => 3-aminoisobutanoate (M00046)
